Pathway: D-Amino acid metabolism - Leucobacter muris
KEGG pathway leu00470
Organism: Leucobacter muris (Prokaryotes > Bacteria > Actinomycetota > Leucobacter)
Genes are placed on KEGG's reference pathway by orthology. The organism may not use every step.
Only part of this genome's gene assignments is listed here.
Class: Metabolism > Metabolism of other amino acids

Reactions
D-Arginine => D-Ornithine. D-Arginine + H2O <=> D-Ornithine + Urea (R02458, EC 3.5.3.10). Catalysed by guanidinobutyrase / D-arginase: speB (Leucomu_00485), speB (Leucomu_02130), speB (Leucomu_11425).
L-Alanine <=> D-Alanine (R00401, EC 5.1.1.1). Catalysed by alanine racemase: alr (Leucomu_04245).
D-Alanine => D-Alanyl-D-alanine. ATP + 2 D-Alanine <=> ADP + Orthophosphate + D-Alanyl-D-alanine (R01150, EC 6.3.2.4). Catalysed by D-alanine-D-alanine ligase: Leucomu_06840.
D-Glutamine => D-Glutamate. D-Glutamine + H2O <=> D-Glutamate + Ammonia (R01579, EC 3.5.1.2). Catalysed by phosphoribosylformylglycinamidine synthase subunit PurQ / glutaminase: purQ (Leucomu_11775).
D-Glutamate => UDP-N-acetylmuramoyl-L-alanyl-D-glutamate. ATP + UDP-N-acetylmuramoyl-L-alanine + D-Glutamate <=> ADP + Orthophosphate + UDP-N-acetylmuramoyl-L-alanyl-D-glutamate (R02783, EC 6.3.2.9). Catalysed by UDP-N-acetylmuramoylalanine--D-glutamate ligase: Leucomu_09075.
L-Glutamate <=> D-Glutamate (R00260, EC 5.1.1.3). Catalysed by glutamate racemase: Leucomu_06715.
meso-2,6-Diaminoheptanedioate => L-Lysine. meso-2,6-Diaminoheptanedioate <=> L-Lysine + CO2 (R00451, EC 4.1.1.20). Catalysed by diaminopimelate decarboxylase: lysA (Leucomu_00340), lysA (Leucomu_10595).
